Lysine biosynthesis - Methyloraptor flagellatus
KEGG pathway mflg00300
Organism: Methyloraptor flagellatus (Prokaryotes > Bacteria > Alphaproteobacteria > Methyloraptor)
The steps and any description are KEGG's general ones. This genome's genes are matched to them by orthology.
Only part of this genome's gene assignments is listed here.
Class: Metabolism > Amino acid metabolism

Lysine biosynthesis, succinyl-DAP pathway, aspartate => lysine (module M00016, complete in this genome)
1. L-Aspartate => 4-Phospho-L-aspartate. Reaction R00480.
2. 4-Phospho-L-aspartate => L-Aspartate 4-semialdehyde. L-Aspartate 4-semialdehyde + Orthophosphate + NADP+ <=> 4-Phospho-L-aspartate + NADPH + H+ (R02291, EC 1.2.1.11). Catalysed by aspartate-semialdehyde dehydrogenase: ABS361_19945.
3. L-Aspartate 4-semialdehyde => (2S,4S)-4-Hydroxy-2,3,4,5-tetrahydrodipicolinate. L-Aspartate 4-semialdehyde + Pyruvate <=> (2S,4S)-4-Hydroxy-2,3,4,5-tetrahydrodipicolinate + H2O (R10147, EC 4.3.3.7). Catalysed by 4-hydroxy-tetrahydrodipicolinate synthase: dapA (ABS361_10630).
4. (2S,4S)-4-Hydroxy-2,3,4,5-tetrahydrodipicolinate => 2,3,4,5-Tetrahydrodipicolinate. 2,3,4,5-Tetrahydrodipicolinate + NAD+ + H2O <=> (2S,4S)-4-Hydroxy-2,3,4,5-tetrahydrodipicolinate + NADH + H+ (R04198, EC 1.17.1.8). Catalysed by 4-hydroxy-tetrahydrodipicolinate reductase: dapB (ABS361_07225), dapB (ABS361_16465). Alternatively: 2,3,4,5-Tetrahydrodipicolinate + NADP+ + H2O <=> (2S,4S)-4-Hydroxy-2,3,4,5-tetrahydrodipicolinate + NADPH + H+ (R04199, EC 1.17.1.8). Catalysed by 4-hydroxy-tetrahydrodipicolinate reductase: dapB.
5. 2,3,4,5-Tetrahydrodipicolinate => N-Succinyl-2-L-amino-6-oxoheptanedioate. Succinyl-CoA + 2,3,4,5-Tetrahydrodipicolinate + H2O <=> CoA + N-Succinyl-2-L-amino-6-oxoheptanedioate (R04365, EC 2.3.1.117). Catalysed by 2,3,4,5-tetrahydropyridine-2,6-dicarboxylate N-succinyltransferase: dapD (ABS361_15275).
6. N-Succinyl-2-L-amino-6-oxoheptanedioate <=> N-Succinyl-LL-2,6-diaminoheptanedioate. Reaction R04475.
7. N-Succinyl-LL-2,6-diaminoheptanedioate => LL-2,6-Diaminoheptanedioate. N-Succinyl-LL-2,6-diaminoheptanedioate + H2O <=> Succinate + LL-2,6-Diaminoheptanedioate (R02734, EC 3.5.1.18). Catalysed by succinyl-diaminopimelate desuccinylase: dapE (ABS361_15280).
8. LL-2,6-Diaminoheptanedioate <=> meso-2,6-Diaminoheptanedioate (R02735, EC 5.1.1.7). Catalysed by diaminopimelate epimerase: dapF (ABS361_19210).
9. meso-2,6-Diaminoheptanedioate => L-Lysine. Reaction R00451.

Modules complete in this genome
- Lysine biosynthesis, succinyl-DAP pathway, aspartate => lysine (M00016)
